Phenylalanine, tyrosine and tryptophan biosynthesis in Herpetosiphon aurantiacus (strain ATCC 23779 / DSM 785)
Subsystem of Path2Models BMID000000140310, a genome-scale metabolic model of Herpetosiphon aurantiacus (strain ATCC 23779 / DSM 785). It holds 31 reactions and 45 genes.
The model assigns no subsystems; reactions are grouped by the KEGG pathway of their KEGG reaction, so a group may be only a fragment of its pathway. Arrows are two-way because the pipeline did not curate directions.

1. L-serine hydro-lyase [adding 1-C-(indol-3-yl)glycerol 3-phosphate; L-tryptophan and glyceraldehyde-3-phosphate-forming] (MNXR5139_i), EC 4.2.1.20
   H2O + D-glyceraldehyde 3-phosphate + L-tryptophan zwitterion <-> L-serine + (1S,2R)-1-C-(indol-3-yl)glycerol 3-phosphate(2-)  (intracellular)
   Genes: Haur_0222 or Haur_1693 or MetaCyc_GHYA_225_MONOMER or MetaCyc_GHYA_1717_MONOMER
   KEGG R02722

2. (1S,2R)-1-C-(indol-3-yl)glycerol 3-phosphate D-glyceraldehyde-3-phosphate-lyase (MNXR5141_i), EC 4.1.2.8, 4.2.1.20
   indole + D-glyceraldehyde 3-phosphate <-> (1S,2R)-1-C-(indol-3-yl)glycerol 3-phosphate(2-)  (intracellular)
   Genes: Haur_1693 or MetaCyc_GHYA_225_MONOMER or MetaCyc_GHYA_1717_MONOMER
   KEGG R02340

3. 1-(2-Carboxyphenylamino)-1-deoxy-D-ribulose-5-phosphate carboxy-lyase(cyclizing) (MNXR3091_i), EC 4.1.1.48
   H(+) + 1-(2-carboxylatophenylamino)-1-deoxy-D-ribulose 5-phosphate(3-) <-> CO(2) + H2O + (1S,2R)-1-C-(indol-3-yl)glycerol 3-phosphate(2-)  (intracellular)
   Genes: Haur_2990 or MetaCyc_GHYA_3022_MONOMER
   KEGG R03508

4. prephenate hydro-lyase (decarboxylating; phenylpyruvate-forming) (MNXR4404_i), EC 1.3.1.12, 4.2.1.51, 4.2.1.91
   H(+) + prephenate <-> CO(2) + H2O + keto-phenylpyruvate  (intracellular)
   Genes: Haur_4445 or MetaCyc_GHYA_4500_MONOMER
   KEGG R01373

5. L-arogenate hydro-lyase (decarboxylating; L-phenylalanine-forming) (MNXR8552_i), EC 4.2.1.51, 4.2.1.91
   H(+) + L-arogenate(1-) <-> CO(2) + H2O + L-phenylalanine  (intracellular)
   Genes: Haur_4445
   KEGG R00691

6. Prephenate:NAD+ oxidoreductase(decarboxylating) (MNXR4402_i), EC 1.3.1.12, 1.3.1.43, 1.3.1.52
   prephenate + NAD(+) <-> NADH(2-) + CO(2) + 3-(4-hydroxyphenyl)pyruvate  (intracellular)
   Genes: Haur_4079
   KEGG R01728

7. L-tyrosine:2-oxoglutarate aminotransferase (MNXR32524_i), EC 2.6.1.1, 2.6.1.5, 2.6.1.57, 2.6.1.9
   2-oxoglutarate + L-tyrosine zwitterion <-> 3-(4-hydroxyphenyl)pyruvate + L-glutamate  (intracellular)
   Genes: Haur_3670 or Haur_4535
   KEGG R00734

8. Prephenate:NADP+ oxidoreductase(decarboxylating) (MNXR4403_i), EC 1.3.1.13, 1.3.1.43
   CO(2) + 3-(4-hydroxyphenyl)pyruvate + NADPH <-> NADP(+) + prephenate  (intracellular)
   Genes: Haur_4079
   KEGG R01730

9. Shikimate:NADP+ 3-oxidoreductase (MNXR55917_i), EC 1.1.1.25, 1.1.1.282
   H(+) + NADPH + 3-Dehydroshikimate <-> NADP(+) + shikimate  (intracellular)
   Genes: Haur_4468 or MetaCyc_GHYA_4417_MONOMER or MetaCyc_GHYA_4523_MONOMER
   KEGG R02413

10. ATP:shikimate 3-phosphotransferase (MNXR4842_i), EC 2.7.1.71
   H(+) + 3-phosphoshikimate + ADP <-> ATP + shikimate  (intracellular)
   Genes: Haur_0266 or Haur_1018 or MetaCyc_GHYA_269_MONOMER or MetaCyc_GHYA_1035_MONOMER
   KEGG R02412

11. Shikimate:pyrroloquinoline-quinone 3-oxidoreductase (MNXR59365_i), EC 1.1.5.8, 1.1.99.25
   3-Dehydroshikimate + pyrroloquinoline quinol(3-) <-> pyrroloquinoline quinone + shikimate  (intracellular)
   Genes: Haur_4468
   KEGG R02415

12. shikimate:NAD+ 3-oxidoreductase (MNXR56274_i), EC 1.1.1.-, 1.1.1.25, 1.1.1.282
   H(+) + NADH(2-) + 3-Dehydroshikimate <-> shikimate + NAD(+)  (intracellular)
   Genes: Haur_4468
   KEGG R06847

13. L-phenylalanine:NAD+ oxidoreductase (deaminating) (MNXR7121_i), EC 1.4.1.20, 1.4.1.9
   H2O + NAD(+) + L-phenylalanine <-> H(+) + NADH(2-) + NH4(+) + keto-phenylpyruvate  (intracellular)
   Genes: Haur_3670 or Haur_4535
   KEGG R00688

14. L-quinate:NAD+ 3-oxidoreductase (MNXR5878_i), EC 1.1.1.24, 1.1.1.282
   H(+) + NADH(2-) + (-)-3-dehydroquinate <-> (-)-quinate + NAD(+)  (intracellular)
   Genes: MetaCyc_GHYA_4417_MONOMER
   KEGG R01872

15. chorismate pyruvate-lyase (amino-accepting; anthranilate-forming) (MNXR729_i), EC 4.1.3.27
   H(+) + anthranilate + H2O + pyruvate <-> NH4(+) + chorismate(2-)  (intracellular)
   Genes: Haur_0597 or Haur_2962
   KEGG R00985

16. 5-O-(1-Carboxyvinyl)-3-phosphoshikimate phosphate-lyase (chorismate-forming) (MNXR1160_i), EC 4.2.3.5
   chorismate(2-) + phosphate <-> 5-O-(1-carboxylatovinyl)-3-phosphonatoshikimate  (intracellular)
   Genes: Haur_4081 or MetaCyc_GHYA_4125_MONOMER
   KEGG R01714

17. Phosphoenolpyruvate:3-phosphoshikimate 5-O-(1-carboxyvinyl)-transferase (MNXR4464_i), EC 2.5.1.19
   3-phosphoshikimate + phosphoenolpyruvate <-> 5-O-(1-carboxylatovinyl)-3-phosphonatoshikimate + phosphate  (intracellular)
   Genes: Haur_0970 or MetaCyc_GHYA_984_MONOMER
   KEGG R03460

18. Chorismate pyruvate-lyase (amino-accepting) (MNXR32743_i), EC 4.1.3.27
   H(+) + anthranilate + pyruvate + L-glutamate <-> chorismate(2-) + L-glutamine zwitterion  (intracellular)
   Genes: Haur_0597 or Haur_2962 or MetaCyc_GHYA_606_MONOMER or MetaCyc_GHYA_2994_MONOMER
   KEGG R00986

19. Chorismate pyruvatemutase (MNXR1159_i), EC 5.4.99.5
   chorismate(2-) <-> prephenate  (intracellular)
   Genes: Haur_4180 or MetaCyc_GHYA_4227_MONOMER
   KEGG R01715

20. L-Phenylalanine:oxygen oxidoreductase (deaminating) (MNXR10200_i), EC 1.4.3.2
   H2O + dioxygen + L-phenylalanine <-> NH4(+) + keto-phenylpyruvate + hydrogen peroxide  (intracellular)
   Genes: Haur_3670 or Haur_4535
   KEGG R00689

21. L-Tyrosine:oxygen oxidoreductase (deaminating) (MNXR14134_i), EC 1.4.3.2
   H(+) + H2O + dioxygen + L-tyrosine zwitterion <-> H(+) + NH4(+) + 3-(4-hydroxyphenyl)pyruvate + hydrogen peroxide  (intracellular)
   Genes: Haur_3670 or Haur_4535
   KEGG R00729

22. L-tyrosine:pyruvate aminotransferase (MNXR18726_i), EC 2.6.1.58
   pyruvate + L-tyrosine zwitterion <-> 3-(4-hydroxyphenyl)pyruvate + L-alanine zwitterion  (intracellular)
   Genes: Haur_3670 or Haur_4535
   KEGG R09254

23. L-phenylalanine:pyruvate aminotransferase (MNXR8072_i), EC 2.6.1.58
   pyruvate + L-phenylalanine <-> keto-phenylpyruvate + L-alanine zwitterion  (intracellular)
   Genes: Haur_3670 or Haur_4535
   KEGG R00692

24. L-Phenylalanine:2-oxoglutarate aminotransferase (MNXR32168_i), EC 2.6.1.1, 2.6.1.24, 2.6.1.42, 2.6.1.5, 2.6.1.57, 2.6.1.58, 2.6.1.60, 2.6.1.7, 2.6.1.9
   2-oxoglutarate + L-phenylalanine <-> keto-phenylpyruvate + L-glutamate  (intracellular)
   Genes: Haur_4535 or Haur_3670
   KEGG R00694

25. L-Phenylalanine,tetrahydrobiopterin:oxygen oxidoreductase (4-hydroxylating) (MNXR4243_i), EC 1.14.16.1
   5,6,7,8-tetrahydrobiopterin + dioxygen + L-phenylalanine <-> H2O + D-erythro-7,8-dihydrobiopterin + L-tyrosine zwitterion  (intracellular)
   Genes: Haur_3847
   KEGG R01795

26. L-serine hydro-lyase (adding indole; L-tryptophan-forming) (MNXR5140_i), EC 4.2.1.122, 4.2.1.20
   H2O + L-tryptophan zwitterion <-> indole + L-serine  (intracellular)
   Genes: Haur_0222 or Haur_1693 or MetaCyc_GHYA_225_MONOMER or MetaCyc_GHYA_1717_MONOMER
   KEGG R00674

27. Phosphoenolpyruvate:D-erythrose-4-phosphate C-(1-carboxyvinyl)transferase (phosphate hydrolysing, 2-carboxy-2-oxoethyl-forming) (MNXR1486_i), EC 2.5.1.54, 4.1.2.15
   H2O + D-erythrose 4-phosphate(2-) + phosphoenolpyruvate <-> 7-phospho-2-dehydro-3-deoxy-D-arabino-heptonate + phosphate  (intracellular)
   Genes: Haur_2653 or Haur_3977 or Haur_4179 or MetaCyc_GHYA_3307_MONOMER or MetaCyc_GHYA_4019_MONOMER or MetaCyc_GHYA_4226_MONOMER or MetaCyc_GHYA_1829_MONOMER or MetaCyc_GHYA_2683_MONOMER
   KEGG R01826

28. 2-Dehydro-3-deoxy-D-arabino-heptonate 7-phosphate phosphate-lyase (cyclyzing) (MNXR1594_i), EC 4.2.3.4, 4.6.1.3
   (-)-3-dehydroquinate + phosphate <-> 7-phospho-2-dehydro-3-deoxy-D-arabino-heptonate  (intracellular)
   Genes: Haur_0266 or Haur_1553 or MetaCyc_GHYA_1577_MONOMER
   KEGG R03083

29. N-(5-Phospho-D-ribosyl)anthranilate:pyrophosphate phosphoribosyl-transferase (MNXR55047_i), EC 2.4.2.18
   anthranilate + 5-phosphoribosyl diphosphate <-> diphosphate(3-) + N-(5-phosphonato-beta-D-ribosyl)anthranilate  (intracellular)
   Genes: Haur_2688 or MetaCyc_GHYA_2719_MONOMER
   KEGG R01073

30. N-(5-Phospho-beta-D-ribosyl)anthranilate ketol-isomerase (MNXR4422_i), EC 5.3.1.24
   N-(5-phosphonato-beta-D-ribosyl)anthranilate <-> 1-(2-carboxylatophenylamino)-1-deoxy-D-ribulose 5-phosphate(3-)  (intracellular)
   Genes: Haur_3240 or MetaCyc_GHYA_3275_MONOMER
   KEGG R03509

31. 3-Dehydroquinate hydro-lyase (MNXR55233_i), EC 4.2.1.10
   H2O + 3-Dehydroshikimate <-> (-)-3-dehydroquinate  (intracellular)
   Genes: Haur_2973 or MetaCyc_GHYA_3005_MONOMER
   KEGG R03084